A KEGG organism pathway
Organism: Thauera sp. GDN1 (Prokaryotes > Bacteria > Betaproteobacteria > Thauera)
Projected from a reference pathway through KEGG orthologs, so not all of it need apply to this organism.
Only part of this genome's gene assignments is listed here.

Reaction sequence 1:
(1) 5-Amino-6-(1-D-ribitylamino)uracil => 5-Amino-5-(4-hydroxybenzyl)-6-(D-ribitylimino)-5,6-dihydrouracil. 5-Amino-6-(1-D-ribitylamino)uracil + L-Tyrosine + S-Adenosyl-L-methionine <=> 5-Amino-5-(4-hydroxybenzyl)-6-(D-ribitylimino)-5,6-dihydrouracil + Iminoglycine + L-Methionine + 5'-Deoxyadenosine (R12161, EC 2.5.1.147). Catalysed by FO synthase: fbiC_1 (CKCBHOJB_02347), fbiC_2 (CKCBHOJB_02385).
(2) 5-Amino-5-(4-hydroxybenzyl)-6-(D-ribitylimino)-5,6-dihydrouracil => 7,8-Didemethyl-8-hydroxy-5-deazariboflavin. 5-Amino-5-(4-hydroxybenzyl)-6-(D-ribitylimino)-5,6-dihydrouracil + S-Adenosyl-L-methionine <=> 7,8-Didemethyl-8-hydroxy-5-deazariboflavin + Ammonia + L-Methionine + 5'-Deoxyadenosine (R12162, EC 4.3.1.32). Catalysed by FO synthase: fbiC_1, fbiC_2.
(3) New starting compound: (2S)-2-Phospholactate => (2S)-Lactyl-2-diphospho-5'-guanosine. (2S)-2-Phospholactate + GTP <=> (2S)-Lactyl-2-diphospho-5'-guanosine + Diphosphate (R09397, EC 2.7.7.68). Catalysed by 2-phospho-L-lactate/phosphoenolpyruvate guanylyltransferase: cofC_1 (CKCBHOJB_02346), cofC_2 (CKCBHOJB_02384).
(4) (2S)-Lactyl-2-diphospho-5'-guanosine + 7,8-Didemethyl-8-hydroxy-5-deazariboflavin => Coenzyme F420-0. 7,8-Didemethyl-8-hydroxy-5-deazariboflavin + (2S)-Lactyl-2-diphospho-5'-guanosine <=> Coenzyme F420-0 + GMP (R09398, EC 2.7.8.28). Catalysed by LPPG:FO 2-phospho-L-lactate transferase: cofD (CKCBHOJB_02344).
(5) Coenzyme F420-0 => Coenzyme F420-1. Coenzyme F420-0 + GTP + L-Glutamate <=> Coenzyme F420-1 + GDP + Orthophosphate (R09399, EC 6.3.2.31). Catalysed by coenzyme F420-0:L-glutamate ligase / coenzyme F420-1:gamma-L-glutamate ligase: fbiB (CKCBHOJB_02343).
(6) Coenzyme F420-1 => Coenzyme F420. Coenzyme F420-1 + GTP + L-Glutamate <=> Coenzyme F420 + GDP + Orthophosphate (R09400, EC 6.3.2.34). Catalysed by coenzyme F420-0:L-glutamate ligase / coenzyme F420-1:gamma-L-glutamate ligase: fbiB.

Reaction sequence 2 (genes listed for only part of it):
(1) 3-Phospho-D-glycerate => 3-Phosphonooxypyruvate. Reaction R01513.
(2) 3-Phosphonooxypyruvate => O-Phospho-L-serine. O-Phospho-L-serine + 2-Oxoglutarate <=> 3-Phosphonooxypyruvate + L-Glutamate (R04173, EC 2.6.1.52). Catalysed by phosphoserine aminotransferase: serC_1 (CKCBHOJB_01305), serC_2 (CKCBHOJB_02999).
(3) O-Phospho-L-serine => L-Serine. O-Phospho-L-serine + H2O <=> L-Serine + Orthophosphate (R00582, EC 3.1.3.3). Catalysed by phosphoserine phosphatase: serB (CKCBHOJB_01915); phosphoserine / homoserine phosphotransferase: thrH (CKCBHOJB_00447).

Reaction sequence 3 (genes listed for only part of it):
(1) Formaldehyde => Glycerone. Reaction R01440.
(2) Glycerone => Glycerone phosphate. Reaction R01011.
(3) Glycerone phosphate <=> D-Fructose 1,6-bisphosphate. D-Fructose 1,6-bisphosphate <=> Glycerone phosphate + D-Glyceraldehyde 3-phosphate (R01068, EC 4.1.2.13). Catalysed by fructose-bisphosphate aldolase, class II: cbbA_1 (CKCBHOJB_01086), cbbA_2 (CKCBHOJB_01095).
(4) D-Fructose 1,6-bisphosphate => D-Fructose 6-phosphate. D-Fructose 1,6-bisphosphate + H2O <=> D-Fructose 6-phosphate + Orthophosphate (R00762, EC 3.1.3.11). Catalysed by fructose-1,6-bisphosphatase I / sedoheptulose-1,7-bisphosphatase: fbp_3 (CKCBHOJB_01090); fructose-1,6-bisphosphatase I: fbp_2 (CKCBHOJB_01026).

Further reactions:
- Glycine => L-Serine. 5,10-Methylenetetrahydrofolate + Glycine + H2O <=> Tetrahydrofolate + L-Serine (R00945, EC 2.1.2.1). Catalysed by glycine hydroxymethyltransferase: glyA (CKCBHOJB_00437), glyA1 (CKCBHOJB_01150).
- 2-Phospho-D-glycerate <=> Phosphoenolpyruvate. 2-Phospho-D-glycerate <=> Phosphoenolpyruvate + H2O (R00658, EC 4.2.1.11). Catalysed by enolase 1/2/3: eno2 (CKCBHOJB_01357).
- Phosphoenolpyruvate => Oxaloacetate. Orthophosphate + Oxaloacetate <=> H2O + Phosphoenolpyruvate + CO2 (R00345, EC 4.1.1.31). Catalysed by phosphoenolpyruvate carboxylase: ppc (CKCBHOJB_01054).
- Oxaloacetate => (S)-Malate. (S)-Malate + NAD+ <=> Oxaloacetate + NADH + H+ (R00342, EC 1.1.1.37). Catalysed by malate dehydrogenase: mdh (CKCBHOJB_01749).
- CO2 => Formylmethanofuran. Formylmethanofuran + 2 Oxidized ferredoxin + H2O <=> Methanofuran + 2 Reduced ferredoxin + CO2 + 2 H+ (R03015, EC 1.2.7.12). Catalysed by formylmethanofuran dehydrogenase subunit A: fhcA (CKCBHOJB_02567); formylmethanofuran dehydrogenase subunit B: fhcB (CKCBHOJB_02568); formylmethanofuran dehydrogenase subunit C: fhcC (CKCBHOJB_02565).
- Formylmethanofuran => 5-Formyl-5,6,7,8-tetrahydromethanopterin. Formylmethanofuran + 5,6,7,8-Tetrahydromethanopterin <=> Methanofuran + 5-Formyl-5,6,7,8-tetrahydromethanopterin (R03390, EC 2.3.1.101). Catalysed by formylmethanofuran--tetrahydromethanopterin N-formyltransferase: fhcD (CKCBHOJB_02566).
- 5-Formyl-5,6,7,8-tetrahydromethanopterin <=> 5,10-Methenyltetrahydromethanopterin. 5,10-Methenyltetrahydromethanopterin + H2O <=> 5-Formyl-5,6,7,8-tetrahydromethanopterin + H+ (R03464, EC 3.5.4.27). Catalysed by methenyltetrahydromethanopterin cyclohydrolase: mch (CKCBHOJB_02581).
- Acetate <=> Acetyl phosphate. ATP + Acetate <=> ADP + Acetyl phosphate (R00315, EC 2.7.2.1). Catalysed by acetate kinase: ackA (CKCBHOJB_03085).
- Acetyl phosphate <=> Acetyl-CoA. Acetyl-CoA + Orthophosphate <=> CoA + Acetyl phosphate (R00230, EC 2.3.1.8). Catalysed by phosphate acetyltransferase: pta (CKCBHOJB_03084).
- Acetate <=> Acetyl-CoA. ATP + Acetate + CoA <=> AMP + Diphosphate + Acetyl-CoA (R00235, EC 6.2.1.1). Catalysed by acetyl-CoA synthetase: acsA_2 (CKCBHOJB_02200), acsA_3 (CKCBHOJB_02977).
- (2R)-3-Sulfolactate => 3-Sulfopyruvate. (2R)-3-Sulfolactate + NAD+ <=> 3-Sulfopyruvate + NADH + H+ (R07136, EC 1.1.1.37). Catalysed by malate dehydrogenase: mdh.
- D-Fructose 6-phosphate => D-Fructose 1,6-bisphosphate. ATP + D-Fructose 6-phosphate <=> ADP + D-Fructose 1,6-bisphosphate (R00756, EC 2.7.1.11). Catalysed by ATP-dependent phosphofructokinase / diphosphate-dependent phosphofructokinase: pfp (CKCBHOJB_02711).
- CO2 <=> CO. CO + H2O + 2 Oxidized ferredoxin <=> CO2 + 2 Reduced ferredoxin + 2 H+ (R07157, EC 1.2.7.4). Catalysed by anaerobic carbon-monoxide dehydrogenase iron sulfur subunit: padI (CKCBHOJB_02536).
- Methanol => Formaldehyde. Methanol + 2 Ferricytochrome cL <=> Formaldehyde + 2 Ferrocytochrome cL + 2 H+ (R01146, EC 1.1.2.10). Catalysed by lanthanide-dependent methanol dehydrogenase: CKCBHOJB_02586.
- L-Serine => 5,10-Methylenetetrahydromethanopterin. L-Serine + 5,6,7,8-Tetrahydromethanopterin <=> 5,10-Methylenetetrahydromethanopterin + Glycine + H2O (R09099, EC 2.1.2.1). Catalysed by glycine hydroxymethyltransferase: glyA, glyA1.
- 5,10-Methylenetetrahydromethanopterin => 5,10-Methenyltetrahydromethanopterin. 5,10-Methylenetetrahydromethanopterin + NADP+ <=> 5,10-Methenyltetrahydromethanopterin + NADPH (R08059, EC 1.5.1.-). Catalysed by methylene-tetrahydromethanopterin dehydrogenase: mtdB (CKCBHOJB_02582).
- 2-Phospho-D-glycerate <=> 3-Phospho-D-glycerate (R01518, EC 5.4.2.11, 5.4.2.12). Catalysed by 2,3-bisphosphoglycerate-independent phosphoglycerate mutase: gpmI (CKCBHOJB_00014); 2,3-bisphosphoglycerate-dependent phosphoglycerate mutase: pspA (CKCBHOJB_01154).
- Phosphoenolpyruvate => Enolpyruvoyl-2-diphospho-5'-guanosine. Phosphoenolpyruvate + GTP <=> Enolpyruvoyl-2-diphospho-5'-guanosine + Diphosphate (R12646, EC 2.7.7.105). Catalysed by 2-phospho-L-lactate/phosphoenolpyruvate guanylyltransferase: cofC_1, cofC_2.
- Enolpyruvoyl-2-diphospho-5'-guanosine + 7,8-Didemethyl-8-hydroxy-5-deazariboflavin => Dehydro coenzyme F420-0. Enolpyruvoyl-2-diphospho-5'-guanosine + 7,8-Didemethyl-8-hydroxy-5-deazariboflavin <=> GMP + Dehydro coenzyme F420-0 (R12648, EC 2.7.8.28). Catalysed by LPPG:FO 2-phospho-L-lactate transferase: cofD.
- Formate => CO2. Formate + NAD+ <=> H+ + CO2 + NADH (R00519, EC 1.17.1.9). Catalysed by formate dehydrogenase major subunit: fdhF (CKCBHOJB_00491), CKCBHOJB_02547; formate dehydrogenase iron-sulfur subunit: fdhB1 (CKCBHOJB_00492); formate dehydrogenase subunit gamma: fdoI (CKCBHOJB_00494); formate dehydrogenase beta subunit: nuoF_2 (CKCBHOJB_02546).
- Formylmethanofuran => Formate. Formylmethanofuran + H2O <=> Formate + Methanofuran (R08060, EC 1.2.7.12). Catalysed by formylmethanofuran dehydrogenase subunit A: fhcA; formylmethanofuran dehydrogenase subunit B: fhcB; formylmethanofuran dehydrogenase subunit C: fhcC.
- Pyruvate => Phosphoenolpyruvate. ATP + Pyruvate + H2O <=> AMP + Phosphoenolpyruvate + Orthophosphate (R00199, EC 2.7.9.2). Catalysed by pyruvate, water dikinase: ppsA (CKCBHOJB_02203).
- Methylamine => Formaldehyde. Methylamine + H2O + 2 Amicyanin <=> Formaldehyde + Ammonia + 2 Reduced amicyanin + 2 H+ (R00606, EC 1.4.9.1). Catalysed by quinohemoprotein amine dehydrogenase: CKCBHOJB_03182.
- S-(Hydroxymethyl)glutathione => S-Formylglutathione. S-(Hydroxymethyl)glutathione + NAD+ <=> S-Formylglutathione + NADH + H+ (R06983, EC 1.1.1.284). Catalysed by S-(hydroxymethyl)glutathione dehydrogenase / alcohol dehydrogenase: frmA (CKCBHOJB_01836).
- S-Formylglutathione => Formate. S-Formylglutathione + H2O <=> Formate + Glutathione (R00527, EC 3.1.2.12). Catalysed by S-formylglutathione hydrolase: yeiG (CKCBHOJB_01835).
- 5,6,7,8-Tetrahydromethanopterin + Formaldehyde => 5,10-Methylenetetrahydromethanopterin. 5,6,7,8-Tetrahydromethanopterin + Formaldehyde <=> 5,10-Methylenetetrahydromethanopterin + H2O (R08058, EC 4.2.1.147). Catalysed by 5,6,7,8-tetrahydromethanopterin hydro-lyase: fae_1 (CKCBHOJB_02564), fae_2 (CKCBHOJB_02579).
- Trimethylamine N-oxide => Trimethylamine. Trimethylamine + 2 Ferricytochrome c + H2O <=> Trimethylamine N-oxide + 2 Ferrocytochrome c + 2 H+ (R02560, EC 1.7.2.3). Catalysed by trimethylamine-N-oxide reductase (cytochrome c): torA (CKCBHOJB_02453).

Other genes on the map:
- torC (CKCBHOJB_02452): trimethylamine-N-oxide reductase (cytochrome c), cytochrome c-type subunit TorC [K03532]

Name of this pathway: Methane metabolism - Thauera sp. GDN1
KEGG pathway thag00680
Class: Metabolism > Energy metabolism
